# Cell cycle organisation > cell cycle control > regulation

Organism: Sorghum bicolor
Source: MapMan bin assignment (PLAZA 5.0)

Cell cycle organisation > cell cycle control > regulation > MuvB/DREAM regulatory complexes (16):
LOC8080545, LOC8072106, LOC8067300, LOC8061864, LOC8080262, LOC8061020, LOC8080794, LOC8073003, LOC8059323, LOC8082840, Sobic.002G287300, LOC8065994, LOC8080395, LOC8079845, LOC8079108, LOC8073049

Cell cycle organisation > cell cycle control > regulation > key regulator (RBR) (4):
LOC8060923, LOC8068661, Sobic.005G138300, Sobic.006G042100

Cell cycle organisation > cell cycle control > regulation > transcription factor (DEL) (2):
LOC8061495, Sobic.004G243900

Cell cycle organisation > cell cycle control > regulation > regulatory kinase (WEE1) (1):
LOC8069939

Cell cycle organisation > cell cycle control > regulation > regulatory factor (FBL17) (2):
LOC8062474 LOC8076647

Cell cycle organisation > cell cycle control > regulation > regulatory helicase (RTEL) (1):
LOC8082472

Identifier: 13.1.2
Parent bin: Cell cycle organisation > cell cycle control
Child terms with annotated genes: Cell cycle organisation > cell cycle control > regulation > MuvB/DREAM regulatory complexes (16); Cell cycle organisation > cell cycle control > regulation > key regulator (RBR) (4); Cell cycle organisation > cell cycle control > regulation > transcription factor (DEL) (2); Cell cycle organisation > cell cycle control > regulation > regulatory kinase (WEE1) (1); Cell cycle organisation > cell cycle control > regulation > regulatory factor (FBL17) (2); Cell cycle organisation > cell cycle control > regulation > regulatory helicase (RTEL) (1)
